Lipid IV(A) biosynthesis in Maribacter aquivivus

Class: Glycolipid biosynthesis. Proteins placed by automatic annotation (unreviewed entries).

Sub-pathway: lipid IV(A) from (3R)-3-hydroxytetradecanoyl-[acyl-carrier-protein] and UDP-N-acetyl-alpha-D-glucosamine
Step 2 of 6: UDP-3-O-acyl-N-acetylglucosamine deacetylase (EC 3.5.1.108); 3-hydroxyacyl-[acyl-carrier-protein] dehydratase (EC 4.2.1.59). Genes: fabZ (SAMN04488007_2185, A0A1M6Q5G3)
  a UDP-3-O-[(3R)-3-hydroxyacyl]-N-acetyl-alpha-D-glucosamine + H2O = a UDP-3-O-[(3R)-3-hydroxyacyl]-alpha-D-glucosamine + acetate [RHEA:67816]
  a (3R)-hydroxyacyl-[ACP] = a (2E)-enoyl-[ACP] + H2O [RHEA:13097]
Step 6 of 6: tetraacyldisaccharide 4'-kinase (EC 2.7.1.130). Genes: lpxK (SAMN04488007_3850, A0A1M6VE32)
  a lipid A disaccharide + ATP = a lipid IVA + ADP + H(+) [RHEA:67840]
